Organism: Spirodela polyrhiza
Source: SpirodelaCyc enzyme list, placed on PMN pathways by enzyme name (computationally predicted pathway/genome database)

Steps:
1. (2E,6E)-farnesyl diphosphate + 4 3-methylbut-3-en-1-yl diphosphate => all-trans-heptaprenyl diphosphate + 4 diphosphate (EC 2.5.1.30)
   enzyme: heptaprenyl diphosphate synthase, encoded by SPIPO18G0029700

Genes (1): SPIPO18G0029700

Pathway name: heptaprenyl diphosphate biosynthesis

Identifier: PWY-5807
Pathway class: All-trans Polyprenyl Diphosphate Biosynthesis
Linked pathways: (2E,6E)-farnesyl diphosphate -> trans, trans-farnesyl diphosphate biosynthesis
Evidence in the reference record: computational

Summary (from the reference record of this pathway):
In this pathway multiple units of isopentenyl diphosphate (IPP) undergo a series of polymerizations to form a polyisoprenoid chain.

The sequential addition of isoprenyl units to (2E,6E)-farnesyl diphosphate is performed by polyprenyl diphosphate synthase enzymes such as the Escherichia coli enzyme octaprenyl diphosphate synthase.

Additional isoprenoid units are added to a maximal length that is determined by the specific enzyme. Most organisms generate polyprenyl chains of predominantly one length. Once completed, the polyprenyl chain is incorporated into other molecules, such as quinones. The enzyme that attaches the polyprenyl chain to the quinone precursor molecule does not have a preference towards a particular length. Thus, the length of the polyprenyl chain in the mature quinone molecule is determined by the predominant polyprenyl diphosphate synthase enzyme of the organism.

In most organisms there is one type of a predominant quinone, with a specific polyprenyl chain length. However, most organisms also have minor amounts of quinones with a different polyprenyl chain length.

Organisms whose main quinone contains a chain of 7 isoprenyl units include some Gram-negative bacteria (for example, the gliding bacterium Flexibacter elegans and the phototroph Allochromatium vinosum strain D), but mostly Gram-positive bacteria, such as many members of the Bacillus, Staphylococcus and Listeria genera. For a review detailing the polyprenyl chain length in different bacteria, see [PMID 7022156].
